Cornified envelope formation - Anguilla rostrata (American eel)
KEGG pathway arot04382
Organism: Anguilla rostrata (American eel) (Eukaryotes > Animals > Fishes > other Teleostei)
Genes are placed on KEGG's reference pathway by orthology. The organism may not use every step.
Class: Organismal Systems > Development and regeneration

## Interactions and regulation (reference wiring, genes placed by orthology)
Key: -> activation, -| inhibition, => induced expression, =| repressed expression, --- binding, -+- dissociation, ..> indirect effect, -/- lost interaction, ... state change.
Ultra-long-chain omega-hydroxy fatty acid --- dsg2.1

## Genes
sptlc1 (135239234): LOW QUALITY PROTEIN: serine palmitoyltransferase 1 [K00654; EC 2.3.1.50]
135233646: ceramide glucosyltransferase [K00720; EC 2.4.1.80]
ugcg (135238786): ceramide glucosyltransferase [K00720; EC 2.4.1.80]
gba1 (135233137): glucosylceramidase [K01201; EC 3.2.1.45]
furina (135255486): furin [K01349; EC 3.4.21.75]
135249703: calpain-1 catalytic subunit-like [K01367; EC 3.4.22.52]
135262344: calpain-1 catalytic subunit-like [K01367; EC 3.4.22.52]
padi2 (135237780): protein-arginine deiminase [K01481; EC 3.5.3.15]
hal (135258879): histidine ammonia-lyase [K01745; EC 4.3.1.3]
ppp2r1bb (135235696): serine/threonine-protein phosphatase 2A regulatory subunit A [K03456]
ppp2r1ba (135263233): serine/threonine-protein phosphatase 2A regulatory subunit A [K03456]
135239845: serine/threonine-protein phosphatase 2A 55 kDa regulatory subunit B alpha isoform-like isoform X1 [K04354]
135249774: serine/threonine-protein phosphatase 2A 55 kDa regulatory subunit B beta isoform isoform X1 [K04354]
135233540: serine/threonine-protein phosphatase 2A catalytic subunit [K04382; EC 3.1.3.16]
ppp2cb (135238977): serine/threonine-protein phosphatase 2A catalytic subunit [K04382; EC 3.1.3.16]
135250235: serine/threonine-protein phosphatase 2A catalytic subunit [K04382; EC 3.1.3.16]
ppp2cab (135262668): serine/threonine-protein phosphatase 2A catalytic subunit [K04382; EC 3.1.3.16]
kdsr (135260879): 3-dehydrosphinganine reductase [K04708; EC 1.1.1.102]
abca12 (135251963): ATP-binding cassette, subfamily A (ABC1), member 12 [K05646]
135236562: claudin-4-like [K06087]
135238256: claudin-16-like isoform X1 [K06087]
cldn10a (135241007): claudin-10a isoform X1 [K06087]
cldn15a (135251431): claudin-15a [K06087]
135252559: claudin-1-like [K06087]
cldn11a (135256719): claudin-11a [K06087]
135257273: claudin-20-like [K06087]
135263372: claudin-4-like [K06087]
oclna (135238934): occludin [K06088]
col4a6 (135251220): collagen alpha-6(IV) chain isoform X1 [K06237]
135260872: laminin subunit alpha-3-like isoform X1 [K06240]
135237991: laminin, beta 3 [K06244]
lamc2 (135256528): laminin, gamma 2 [K06246]
135240894: integrin alpha 6 [K06485]
itga6a (135250662): integrin alpha 6 [K06485]
itgb4 (135248519): integrin beta 4 [K06525]
dsg2.1 (135253948): desmoglein-2.1 [K07597]
col17a1a (135243414): collagen type XVII alpha [K07603]
col17a1b (135245259): collagen type XVII alpha [K07603]
st14a (135235531): suppressor of tumorigenicity protein 14 [K08670; EC 3.4.21.109]
st14 (135238383): suppressor of tumorigenicity protein 14 [K08670; EC 3.4.21.109]
st14b (135263979): suppressor of tumorigenicity protein 14 [K08670; EC 3.4.21.109]
ephx2 (135238915): soluble epoxide hydrolase / lipid-phosphate phosphatase [K08726; EC 3.3.2.10, 3.1.3.76]
slc27a4 (135239991): solute carrier family 27 (fatty acid transporter), member 1/4 [K08745; EC 6.2.1.-]
slc27a1a (135243043): solute carrier family 27 (fatty acid transporter), member 1/4 [K08745; EC 6.2.1.-]
135249302: solute carrier family 27 (fatty acid transporter), member 1/4 [K08745; EC 6.2.1.-]
jupa (135249148): junction plakoglobin [K10056]
elovl1b (135252515): elongation of very long chain fatty acids protein 1 [K10247; EC 2.3.1.199]
elovl1a (135256401): elongation of very long chain fatty acids protein 1 [K10247; EC 2.3.1.199]
135256884: elongation of very long chain fatty acids protein 4 [K10249; EC 2.3.1.199]
elovl8a (135258307): elongation of very long chain fatty acids protein 4 [K10249; EC 2.3.1.199]
elovl4a (135258875): elongation of very long chain fatty acids protein 4 [K10249; EC 2.3.1.199]
dspb (135253970): desmoplakin [K10381]
dspa (135260764): desmoplakin [K10381]
dst (135245076): dystonin [K10382]
evpla (135249050): envoplakin [K10383]
pleca (135257878): plectin [K10388]
ppp2r3b (135240610): serine/threonine-protein phosphatase 2A regulatory subunit B'' [K11583]
ppp2r3c (135248621): serine/threonine-protein phosphatase 2A regulatory subunit B'' [K11583]
135253396: serine/threonine-protein phosphatase 2A regulatory subunit B'' [K11583]
ppp2r3a (135256700): serine/threonine-protein phosphatase 2A regulatory subunit B'' [K11583]
ppp2r5d (135244734): serine/threonine-protein phosphatase 2A regulatory subunit B' [K11584]
ppp2r5eb (135248924): serine/threonine-protein phosphatase 2A regulatory subunit B' [K11584]
ppp2r5b (135251560): serine/threonine-protein phosphatase 2A regulatory subunit B' [K11584]
ppp2r5ca (135251748): serine/threonine-protein phosphatase 2A regulatory subunit B' [K11584]
135257050: serine/threonine-protein phosphatase 2A regulatory subunit B' [K11584]
135257055: serine/threonine-protein phosphatase 2A regulatory subunit B' [K11584]
ppp2r5a (135257764): serine/threonine-protein phosphatase 2A regulatory subunit B' [K11584]
135264229: serine/threonine-protein phosphatase 2A regulatory subunit B' [K11584]
pkp2 (135258749): plakophilin 2 [K12642]
abhd5a (135260173): abhydrolase domain-containing protein 5 [K13699; EC 2.3.1.51]
col7a1 (135234168): collagen type VII alpha [K16628]
gba2 (135259382): non-lysosomal glucosylceramidase [K17108; EC 3.2.1.45]
135261907: protein S100-A10 [K17274]
s100a10b (135265134): protein S100-A10 [K17274]
135252586: hydroperoxy icosatetraenoate dehydratase/isomerase [K18684; EC 4.2.1.152, 5.4.4.7]
135261887: protein S100-A16 [K23768]
si:ch211-105c13.3 (135264989): protein S100-A16 [K23768]
135241728: very-long-chain ceramide synthase / ultra-long-chain ceramide synthase [K24622; EC 2.3.1.297, 2.3.1.298]
cers3a (135255440): very-long-chain ceramide synthase / ultra-long-chain ceramide synthase [K24622; EC 2.3.1.297, 2.3.1.298]
kazna (135233909): kazrin [K28344]
135255010: plakophilin 3 [K28841]
